Organism: Winogradskyella aurantia. Proteins placed by automatic annotation (unreviewed entries).

Sub-pathway: (S)-malate from fumarate
Step 1 of 1: fumarate hydratase (EC 4.2.1.2). Genes: fumC (CA834_08850, A0A265UTE9)
  (S)-malate = fumarate + H2O [RHEA:12460]

Sub-pathway: isocitrate from oxaloacetate
Step 1 of 2: citrate synthase (unknown stereospecificity) (EC 2.3.3.16); citrate (Si)-synthase (EC 2.3.3.1). Genes: CA834_13395 (A0A265UNF0)
  oxaloacetate + acetyl-CoA + H2O = citrate + CoA + H(+) [RHEA:16845]
Step 2 of 2: aconitate hydratase (EC 4.2.1.3). Genes: CA834_12200 (A0A265UQZ5)
  citrate = D-threo-isocitrate [RHEA:10336]

Sub-pathway: succinate from succinyl-CoA (ligase route)
Step 1 of 1: succinate--CoA ligase (ADP-forming) (EC 6.2.1.5); succinate--CoA ligase (GDP-forming) (EC 6.2.1.4). Genes: sucD (CA834_08560, A0A265UTV8), sucC (CA834_05235, A0A265UXS2)
  succinate + ATP + CoA = succinyl-CoA + ADP + phosphate [RHEA:17661]
  GTP + succinate + CoA = succinyl-CoA + GDP + phosphate [RHEA:22120]

Pathway: tricarboxylic acid cycle (carbohydrate metabolism) in Winogradskyella aurantia.
